Pathway: Chloroalkane and chloroalkene degradation - Bacillus velezensis YAU B9601-Y2
KEGG pathway bya00625
Organism: Bacillus velezensis YAU B9601-Y2 (Prokaryotes > Bacteria > Bacilli > Bacillus)
Projected from a reference pathway through KEGG orthologs, so not all of it need apply to this organism.
Class: Metabolism > Xenobiotics biodegradation and metabolism

[Reactions]
  Chloroacetaldehyde => Chloroacetic acid. Chloroacetaldehyde + NAD+ + H2O <=> Chloroacetic acid + NADH + H+ (R05286, EC 1.2.1.3). Catalysed by aldehyde dehydrogenase (NAD+): ywdH (BANAU_2878), aldX (BANAU_3872), dhaS (BANAU_2029).
  Chloroacetic acid => Glycolate. Chloroacetic acid + H2O <=> Glycolate + Hydrochloric acid (R05287, EC 3.8.1.2). Catalysed by 2-haloacid dehalogenase: yfnB (BANAU_0192).
  trans-3-Chloro-2-propene-1-ol => trans-3-Chloroallyl aldehyde. trans-3-Chloro-2-propene-1-ol + NAD+ <=> trans-3-Chloroallyl aldehyde + NADH + H+ (R05233, EC 1.1.1.1). Catalysed by S-(hydroxymethyl)glutathione dehydrogenase / alcohol dehydrogenase: adhB1 (BANAU_0298), adhB3 (BANAU_0505); alcohol dehydrogenase, propanol-preferring: adh2 (BANAU_1865).
  trans-3-Chloroallyl aldehyde => trans-3-Chloroacrylic acid. trans-3-Chloroallyl aldehyde + H2O <=> trans-3-Chloroacrylic acid + 2 H+ (R05237, EC 1.2.1.3). Catalysed by aldehyde dehydrogenase (NAD+): ywdH, aldX, dhaS.
  cis-3-Chloro-2-propene-1-ol => cis-3-Chloroallyl aldehyde. cis-3-Chloro-2-propene-1-ol + NAD+ <=> cis-3-Chloroallyl aldehyde + NADH + H+ (R05234, EC 1.1.1.1). Catalysed by S-(hydroxymethyl)glutathione dehydrogenase / alcohol dehydrogenase: adhB1, adhB3; alcohol dehydrogenase, propanol-preferring: adh2.
  cis-3-Chloroallyl aldehyde => cis-3-Chloroacrylic acid. cis-3-Chloroallyl aldehyde + H2O <=> cis-3-Chloroacrylic acid + 2 H+ (R05238, EC 1.2.1.3). Catalysed by aldehyde dehydrogenase (NAD+): ywdH, aldX, dhaS.
